GMP biosynthesis in Furfurilactobacillus rossiae DSM 15814

Class: Purine metabolism. Proteins placed by automatic annotation (unreviewed entries).

Sub-pathway: GMP from XMP (L-Gln route)
Step 1 of 1: GMP synthase (glutamine-hydrolyzing) (EC 6.3.5.2). Genes: guaA (FD35_GL000414, A0A0R1RKR2)
  XMP + L-glutamine + ATP + H2O = GMP + L-glutamate + AMP + diphosphate + 2 H(+) [RHEA:11680]
